Organism: Micromonospora marina. Proteins placed by automatic annotation (unreviewed entries).

Member: 5-amino-6-(D-ribitylamino)uracil--L-tyrosine 4-hydroxyphenyl transferase (EC 2.5.1.147); 7,8-didemethyl-8-hydroxy-5-deazariboflavin synthase (EC 4.3.1.32). Genes: GA0070215_12128 (A0A1C4ZW60), GA0070215_12271 (A0A1C5A076)
  5-amino-6-(D-ribitylamino)uracil + L-tyrosine + S-adenosyl-L-methionine = 5-amino-5-(4-hydroxybenzyl)-6-(D-ribitylimino)-5,6-dihydrouracil + 2-iminoacetate + 5'-deoxyadenosine + L-methionine + H(+) [RHEA:55200]
  5-amino-5-(4-hydroxybenzyl)-6-(D-ribitylimino)-5,6-dihydrouracil + S-adenosyl-L-methionine = 7,8-didemethyl-8-hydroxy-5-deazariboflavin + 5'-deoxyadenosine + L-methionine + NH4(+) + H(+) [RHEA:55204]

Pathway: coenzyme F0 biosynthesis (cofactor biosynthesis) in Micromonospora marina.
